# TEX261
Organism: Homo sapiens

Predicted complexes listed under this subunit:
TEX261, CDHR2 [hu.MAP3]
TEX261, SIGLEC12, CDHR2 [hu.MAP3]